A KEGG organism pathway
Organism: Saimiri boliviensis boliviensis (Bolivian squirrel monkey) (Eukaryotes > Animals > Mammals > Primates)
The steps and any description are KEGG's general ones. This genome's genes are matched to them by orthology.

Interactions and regulation (reference wiring, genes placed by orthology)
* Key: -> activation, -| inhibition, => induced expression, =| repressed expression, --- binding, -+- dissociation, ..> indirect effect, -/- lost interaction, ... state change.
* 3',5'-Cyclic AMP -> RAPGEF2; PRKACA group (PRKACA, PRKACG, PRKACB, 101034152 [PKA])
* RAPGEF2 -> HRAS group (HRAS, KRAS, NRAS, RRAS, RRAS2, MRAS)
* HRAS group -> BRAF; RAF1; ARAF
* HRAS group is linked to MAP3K1 (relation type not given)
* ARAF -> MAP2K1; MAP2K2 (phosphorylation)
* MAP2K2 phosphorylates MAPK3/MAPK1
* MAPK3/MAPK1 --- LAMTOR3
* MAPK3/MAPK1 phosphorylates MAPT, STMN1, PLA2G4B group (PLA2G4B, PLA2G4A, PLA2G4F, PLA2G4D, PLA2G4E), MKNK2/MKNK1, RPS6KA1 group (RPS6KA1, RPS6KA3, RPS6KA6, 101045276 [RPS6KA]), ELK1, ELK4 and the complex of MYC + MAX
* LAMTOR3 --- MAP2K1; MAP2K2
* MAP2K1 phosphorylates MAPK3/MAPK1
* RPS6KA1 group phosphorylates ATF4
* MKNK2/MKNK1 phosphorylates ATF4
* RAF1 phosphorylates MAP2K1 and MAP2K2
* BRAF phosphorylates MAP2K1 and MAP2K2
* MAP3K1 phosphorylates CHUK/IKBKB/IKBKG, MAP2K4, MAP2K1 and MAP2K2
* CHUK/IKBKB/IKBKG ..> NFKB1 group (NFKB1, NFKB2, RELA, RELB)
* MAP2K4 --- MAPK8IP3; CRKL/CRK; FLNA; ARRB2/ARRB1
* MAP2K4 phosphorylates MAPK8/MAPK9/MAPK10
* MAPK8IP3 --- MAP3K1
* MAPK8/MAPK9/MAPK10 --- MAPK8IP3; CRKL/CRK
* MAPK8/MAPK9/MAPK10 phosphorylates JUN/FOS, ELK1 and TP53
* MAPK8/MAPK9/MAPK10 -| NFATC3 (phosphorylation)
* PRKACA group phosphorylates RAP1A/RAP1B
* RAP1A/RAP1B -> BRAF
* Diacylglycerol -> PRKCA/PRKCB/PRKCG; PRKACA group
* PRKCA/PRKCB/PRKCG phosphorylates HRAS group and RAF1
* CACNA1A group (CACNA1A, CACNA1B, CACNA1C, CACNA1D, CACNA1E, CACNA1F, CACNA1G, CACNA1H, CACNA1I, CACNA1S, CACNA2D1, CACNA2D2, CACNA2D3, CACNA2D4, CACNB1, CACNB2, CACNB3, CACNB4, CACNG1, CACNG2, CACNG3, CACNG4, CACNG5, CACNG6, CACNG7, CACNG8) is linked to RASGRF1/RASGRF2 and RASGRP1 group (RASGRP1, RASGRP2, RASGRP3, RASGRP4) via Calcium cation
* RASGRP1 group -> HRAS group
* RASGRF1/RASGRF2 -> HRAS group
* EGF group (EGF, TGFA, EREG, AREG, FGF1, FGF2, FGF8, FGF20, FGF17, FGF4, FGF18, FGF10, FGF3, FGF6, FGF9, FGF7, FGF16, FGF5, FGF19, FGF21, FGF23, NGF, BDNF, NTF3, NTF4, INS, IGF1, IGF2, PDGFA, PDGFB, PDGFC, PDGFD, CSF1, KITLG, FLT3LG, VEGFA, VEGFB, PGF, FIGF, VEGFC, HGF, ANGPT1, ANGPT2, ANGPT4, EFNA1, EFNA5, EFNA3, EFNA4, EFNA2, GDNF, NRTN, ARTN, 101043055 [PSPN]) -> EGFR group (EGFR, ERBB2, ERBB3, ERBB4, FGFR1, FGFR2, FGFR3, FGFR4, NGFR, NTRK1, NTRK2, INSR, IGF1R, PDGFRA, PDGFRB, CSF1R, KIT, FLT3, FLT1, FLT4, KDR, MET, TEK, EPHA2, RET)
* GNA12/GNG12/101051683 [GNG12] -> RASA2
* RASA2 -| HRAS group
* SOS1/SOS2 --- GRB2
* SOS1/SOS2 -> HRAS group
* GRB2 --- EGFR group
* NF1 -| HRAS group
* RASA1 -| HRAS group
* PTPRR group (PTPRR, PTPN5, PTPN7, DUSP3) -| MAPK3/MAPK1 (dephosphorylation)
* DUSP1 group (DUSP1, DUSP7, DUSP4, DUSP2, DUSP5, DUSP16, DUSP8, DUSP6, DUSP9, DUSP10) -| MAPK3/MAPK1 (dephosphorylation)
* HSPA1A group (HSPA1A, HSPA1L, HSPA8, HSPA6) -| MAPK8/MAPK9/MAPK10
* PPP3CC group (PPP3CC, PPP3CA, PPP3CB, PPP3R2, PPP3R1) dephosphorylates NFATC3
* the complex of SRF + ELK4 + ELK1 => FOS
* SRF --- ELK1; ELK4
* RAC1 group (RAC1, CDC42, RAC2, RAC3) -> MAP3K1; PAK1/PAK2
* PAK1/PAK2 phosphorylates MAP3K2/MAP3K3/101043439 [MAP3K3]
* MAP4K4 phosphorylates MAP3K1
* MAP4K3 phosphorylates MAP3K1
* MAP3K9/MAP3K10/101052309 [MLK4] phosphorylates MAP2K7
* MAP2K7 --- MAPK8IP3
* MAP2K7 phosphorylates MAPK8/MAPK9/MAPK10
* MAP3K8 phosphorylates MAP3K14, CHUK/IKBKB/IKBKG, MAP2K1 and MAP2K2
* MAP3K14 ..> NFKB1 group
* MAP3K14 phosphorylates CHUK/IKBKB/IKBKG
* PPM1A -| MAP2K3; MAP2K6; MAP2K7; MAP2K4 (dephosphorylation)
* MAP2K6 phosphorylates MAPK14 group (MAPK14, MAPK13, MAPK12, MAPK11)
* MAPK14 group phosphorylates ATF2, ELK1, TP53, ELK4, DDIT3, MAX, MEF2C, MAPKAPK5, MAPKAPK2/MAPKAPK3, RPS6KA5/RPS6KA4 and CDC25B
* RPS6KA5/RPS6KA4 phosphorylates ATF4
* MAPKAPK2/MAPKAPK3 phosphorylates HSPB1 and ATF4
* MAPKAPK5 phosphorylates HSPB1
* MAP2K3 phosphorylates MAPK14 group
* MAPK8IP1/MAPK8IP2 --- MAPK8/MAPK9/MAPK10; MAP2K7; MAP3K11; MAP4K1
* MAP4K1 phosphorylates MAP3K11
* MAP3K11 --- MAPK8IP3
* MAP3K11 phosphorylates MAP2K7
* DUSP7 group (DUSP7, DUSP4, DUSP2, DUSP5, DUSP16, DUSP8, DUSP9, DUSP10) -| MAPK8/MAPK9/MAPK10; MAPK14 group (dephosphorylation)
* MECOM -| MAPK8/MAPK9/MAPK10
* TNF -> TNFRSF1A
* TNFRSF1A is linked to TRADD (relation type not given)
* TRADD -> TRAF2
* TRADD -> CASP3 (indirect effect)
* CASP3 -> STK4/STK3; PAK1/PAK2; MAP3K1
* TRAF2 -> MAP4K2; MAP3K5; MAP3K1; TAB1
* TAB1 -> MAP3K7
* MAP3K7 phosphorylates MAP3K14, CHUK/IKBKB/IKBKG, MAP2K3, MAP2K6 and NLK
* MAP3K5 phosphorylates MAP2K3 and MAP2K6
* IL1A/IL1B -> IL1R1/IL1RAP
* IL1R1/IL1RAP -> MYD88
* MYD88 -> IRAK1/IRAK4
* IRAK1/IRAK4 -> TRAF6 (indirect effect)
* TRAF6 --- TAB1
* FASLG -> FAS
* FAS -> DAXX
* DAXX -> MAP3K5
* TGFB1/TGFB2/TGFB3 -> TGFBR2/TGFBR1
* TGFBR2/TGFBR1 -> DAXX
* Lipopolysaccharide -> CD14
* CD14 ..> TAB1
* MAP3K12/MAP3K13 phosphorylates MAP2K7
* 101043045 [ZAK] phosphorylates MAP2K7
* MAP3K6 phosphorylates MAP2K3 and MAP2K6
* AKT1/AKT3/AKT2 -| MAP3K5; MAP2K4 (phosphorylation)
* PTPRR group -| MAPK8/MAPK9/MAPK10; MAPK14 group (dephosphorylation)
* GADD45B/GADD45G/GADD45A -> MAP3K4
* MAP3K4 -> MAP2K3; MAP2K6 (phosphorylation)
* TAB2 --- TRAF6
* TAB2 -> MAP3K7
* ECSIT --- TRAF6
* TAOK3/TAOK2/TAOK1 -> MAP2K3; MAP2K6 (phosphorylation)
* PPM1B -| MAP3K7 (dephosphorylation)
* PPP5C -| MAP3K5 (dephosphorylation)
* MAP2K5 phosphorylates MAPK7
* MAPK7 phosphorylates NR4A1

Genes
* CACNA1A (101046396): voltage-dependent P/Q-type calcium channel subunit alpha-1A [K04344]
* CACNA1B (101049976): voltage-dependent N-type calcium channel subunit alpha-1B [K04849]
* CACNA1C (101040048): voltage-dependent L-type calcium channel subunit alpha-1C isoform X1 [K04850]
* CACNA1D (101043152): voltage-dependent L-type calcium channel subunit alpha-1D isoform X1 [K04851]
* CACNA1E (101040860): voltage-dependent R-type calcium channel subunit alpha-1E isoform X2 [K04852]
* CACNA1F (101034685): voltage-dependent L-type calcium channel subunit alpha-1F [K04853]
* CACNA1G (101028952): voltage-dependent T-type calcium channel subunit alpha-1G isoform X14 [K04854]
* CACNA1H (101029677): voltage-dependent T-type calcium channel subunit alpha-1H isoform X1 [K04855]
* CACNA1I (101034125): voltage-dependent T-type calcium channel subunit alpha-1I [K04856]
* CACNA1S (101042219): voltage-dependent L-type calcium channel subunit alpha-1S [K04857]
* CACNA2D1 (101053043): voltage-dependent calcium channel subunit alpha-2/delta-1 [K04858]
* CACNA2D2 (101041145): voltage-dependent calcium channel subunit alpha-2/delta-2 isoform X1 [K04859]
* CACNA2D3 (101040923): voltage-dependent calcium channel subunit alpha-2/delta-3 [K04860]
* CACNA2D4 (101038775): voltage-dependent calcium channel subunit alpha-2/delta-4 [K04861]
* CACNB1 (101048339): voltage-dependent L-type calcium channel subunit beta-1 isoform X2 [K04862]
* CACNB2 (101048438): voltage-dependent L-type calcium channel subunit beta-2 isoform X7 [K04863]
* CACNB3 (101040084): voltage-dependent L-type calcium channel subunit beta-3 isoform X2 [K04864]
* CACNB4 (101031728): voltage-dependent L-type calcium channel subunit beta-4 isoform X1 [K04865]
* CACNG1 (101039173): voltage-dependent calcium channel gamma-1 subunit [K04866]
* CACNG2 (101035489): voltage-dependent calcium channel gamma-2 subunit [K04867]
* CACNG3 (101040136): voltage-dependent calcium channel gamma-3 subunit [K04868]
* CACNG4 (101046332): voltage-dependent calcium channel gamma-4 subunit [K04869]
* CACNG5 (101038867): voltage-dependent calcium channel gamma-5 subunit [K04870]
* CACNG6 (101031975): voltage-dependent calcium channel gamma-6 subunit [K04871]
* CACNG7 (101032298): voltage-dependent calcium channel gamma-7 subunit [K04872]
* CACNG8 (101040452): voltage-dependent calcium channel gamma-8 subunit [K04873]
* 101034152: cAMP-dependent protein kinase catalytic subunit gamma-like [K04345; EC 2.7.11.11]
* PRKACA (101036705): cAMP-dependent protein kinase catalytic subunit alpha isoform X1 [K04345; EC 2.7.11.11]
* PRKACG (101043989): cAMP-dependent protein kinase catalytic subunit gamma isoform X1 [K04345; EC 2.7.11.11]
* PRKACB (101047300): cAMP-dependent protein kinase catalytic subunit beta isoform X1 [K04345; EC 2.7.11.11]
* PRKCA (101046010): protein kinase C alpha type isoform X1 [K02677; EC 2.7.11.13]
* PRKCB (101039384): protein kinase C beta type isoform X1 [K19662; EC 2.7.11.13]
* PRKCG (101032613): protein kinase C gamma type [K19663; EC 2.7.11.13]
* GNA12 (101042405): guanine nucleotide-binding protein subunit alpha-12 [K04346]
* 101051683: guanine nucleotide-binding protein G(I)/G(S)/G(O) subunit gamma-12 [K04347]
* GNG12 (101046368): guanine nucleotide-binding protein G(I)/G(S)/G(O) subunit gamma-12 [K04347]
* PPP3CC (101045514): serine/threonine-protein phosphatase 2B catalytic subunit gamma isoform isoform X4 [K04348; EC 3.1.3.16]
* PPP3CA (101035788): serine/threonine-protein phosphatase 2B catalytic subunit alpha isoform isoform X1 [K04348; EC 3.1.3.16]
* PPP3CB (101032266): serine/threonine-protein phosphatase 2B catalytic subunit beta isoform isoform X1 [K04348; EC 3.1.3.16]
* PPP3R2 (101039659): calcineurin subunit B type 2 [K06268]
* PPP3R1 (104650539): calcineurin subunit B type 1 [K06268]
* RASGRF1 (101037427): ras-specific guanine nucleotide-releasing factor 1 isoform X2 [K04349]
* RASGRF2 (101041685): ras-specific guanine nucleotide-releasing factor 2 [K12326]
* RASGRP1 (101030982): RAS guanyl-releasing protein 1 [K04350]
* RASGRP2 (101053574): RAS guanyl-releasing protein 2 isoform X1 [K12361]
* RASGRP3 (101043633): ras guanyl-releasing protein 3 [K12362]
* RASGRP4 (101048039): RAS guanyl-releasing protein 4 isoform X1 [K12363]
* RAPGEF2 (101033151): rap guanine nucleotide exchange factor 2 isoform X8 [K08018]
* NF1 (101034855): neurofibromin isoform X1 [K08052]
* RASA1 (101032122): ras GTPase-activating protein 1 [K04352]
* RASA2 (101029341): ras GTPase-activating protein 2 isoform X1 [K08053]
* RAP1A (101048450): ras-related protein Rap-1A [K04353]
* RAP1B (101036065): ras-related protein Rap-1b [K07836]
* EGF (101052478): pro-epidermal growth factor [K04357]
* TGFA (101045311): protransforming growth factor alpha isoform X1 [K08774]
* EREG (101049173): proepiregulin [K09784]
* AREG (101051947): amphiregulin [K09782]
* FGF1 (101040924): fibroblast growth factor 1 isoform X1 [K18496]
* FGF2 (101030554): fibroblast growth factor 2 [K18497]
* FGF8 (101048161): fibroblast growth factor 8 [K04358]
* FGF20 (101040388): fibroblast growth factor 20 [K04358]
* FGF17 (101040926): fibroblast growth factor 17 isoform X2 [K04358]
* FGF4 (101047221): fibroblast growth factor 4 [K04358]
* FGF18 (101046667): fibroblast growth factor 18 [K04358]
* FGF10 (101046606): fibroblast growth factor 10 [K04358]
* FGF3 (101042449): fibroblast growth factor 3 [K04358]
* FGF6 (101048187): fibroblast growth factor 6 [K04358]
* FGF9 (101052821): fibroblast growth factor 9 [K04358]
* FGF7 (101031255): fibroblast growth factor 7 [K04358]
* FGF16 (101050264): fibroblast growth factor 16 [K04358]
* FGF5 (101031426): fibroblast growth factor 5 isoform X1 [K04358]
* FGF19 (101047544): fibroblast growth factor 19 [K22603]
* FGF21 (101048392): fibroblast growth factor 21 [K22429]
* FGF23 (101048503): fibroblast growth factor 23 [K22428]
* NGF (101038561): beta-nerve growth factor [K02582]
* BDNF (101037414): brain-derived neurotrophic factor isoform X2 [K04355]
* NTF3 (101044487): neurotrophin-3 [K04356]
* NTF4 (101051884): neurotrophin-4 [K12457]
* INS (101038116): insulin [K04526]
* IGF1 (101036963): insulin-like growth factor I isoform X3 [K05459]
* IGF2 (101036519): insulin-like growth factor II isoform X1 [K13769]
* PDGFA (101034511): platelet-derived growth factor subunit A isoform X6 [K04359]
* PDGFB (101043776): platelet-derived growth factor subunit B isoform X1 [K17386]
* PDGFC (101038849): platelet-derived growth factor C isoform X1 [K05450]
* PDGFD (101049234): platelet-derived growth factor D isoform X1 [K05450]
* CSF1 (101036115): macrophage colony-stimulating factor 1 isoform X1 [K05453]
* KITLG (101047247): kit ligand isoform X1 [K05461]
* FLT3LG (101030168): fms-related tyrosine kinase 3 ligand isoform X1 [K05454]
* VEGFA (101032691): vascular endothelial growth factor A isoform X1 [K05448]
* VEGFB (101028762): vascular endothelial growth factor B [K16858]
* PGF (101042551): placenta growth factor isoform X1 [K16859]
* FIGF (101044650): vascular endothelial growth factor D isoform X1 [K05449]
* VEGFC (101048128): vascular endothelial growth factor C [K05449]
* HGF (101045517): hepatocyte growth factor isoform X1 [K05460]
* ANGPT1 (101040183): angiopoietin-1 isoform X1 [K05465]
* ANGPT2 (101044719): angiopoietin-2 isoform X2 [K05466]
* ANGPT4 (101044031): angiopoietin-4 [K05467]
* EFNA1 (101036676): ephrin-A1 [K05462]
* EFNA5 (101030990): ephrin-A5 isoform X1 [K05462]
* EFNA3 (101036352): ephrin-A3 [K05462]
* EFNA4 (104652862): ephrin-A4 isoform X1 [K05462]
* EFNA2 (101034000): ephrin-A2 [K05462]
* GDNF (101037236): glial cell line-derived neurotrophic factor isoform X1 [K05452]
* NRTN (101046260): neurturin [K25414]
* ARTN (101053569): artemin [K25415]
* 101043055: LOW QUALITY PROTEIN: persephin [K25416]
* EGFR (101047461): epidermal growth factor receptor [K04361; EC 2.7.10.1]
* ERBB2 (101043415): receptor tyrosine-protein kinase erbB-2 isoform X2 [K05083; EC 2.7.10.1]
* ERBB3 (101030064): receptor tyrosine-protein kinase erbB-3 [K05084; EC 2.7.10.1]
* ERBB4 (101049355): receptor tyrosine-protein kinase erbB-4 [K05085; EC 2.7.10.1]
* FGFR1 (101033213): fibroblast growth factor receptor 1 isoform X1 [K04362; EC 2.7.10.1]
* FGFR2 (101033845): fibroblast growth factor receptor 2 isoform X11 [K05093; EC 2.7.10.1]
* FGFR3 (101051421): fibroblast growth factor receptor 3 isoform X1 [K05094; EC 2.7.10.1]
* FGFR4 (101027585): fibroblast growth factor receptor 4 isoform X1 [K05095; EC 2.7.10.1]
* NGFR (101047376): tumor necrosis factor receptor superfamily member 16 [K02583]
* NTRK1 (101035626): high affinity nerve growth factor receptor isoform X2 [K03176; EC 2.7.10.1]
* NTRK2 (101053284): BDNF/NT-3 growth factors receptor isoform X2 [K04360; EC 2.7.10.1]
* INSR (101028986): insulin receptor isoform X3 [K04527; EC 2.7.10.1]
* IGF1R (101039763): insulin-like growth factor 1 receptor isoform X1 [K05087; EC 2.7.10.1]
* PDGFRA (101040156): platelet-derived growth factor receptor alpha isoform X1 [K04363; EC 2.7.10.1]
* PDGFRB (101040158): platelet-derived growth factor receptor beta [K05089; EC 2.7.10.1]
* CSF1R (101043573): macrophage colony-stimulating factor 1 receptor [K05090; EC 2.7.10.1]
* KIT (101037282): mast/stem cell growth factor receptor Kit isoform X4 [K05091; EC 2.7.10.1]
* FLT3 (101027591): receptor-type tyrosine-protein kinase FLT3 [K05092; EC 2.7.10.1]
* FLT1 (101053773): vascular endothelial growth factor receptor 1 [K05096; EC 2.7.10.1]
* FLT4 (101033672): vascular endothelial growth factor receptor 3 isoform X1 [K05097; EC 2.7.10.1]
* KDR (101036336): vascular endothelial growth factor receptor 2 [K05098; EC 2.7.10.1]
* MET (101038696): hepatocyte growth factor receptor isoform X2 [K05099; EC 2.7.10.1]
* TEK (101039223): angiopoietin-1 receptor isoform X1 [K05121; EC 2.7.10.1]
* EPHA2 (101043888): ephrin type-A receptor 2 [K05103; EC 2.7.10.1]
* RET (101053966): proto-oncogene tyrosine-protein kinase receptor Ret [K05126; EC 2.7.10.1]
* GRB2 (101038666): growth factor receptor-bound protein 2 [K04364]
* SOS1 (101036943): son of sevenless homolog 1 [K03099]
* SOS2 (101046427): son of sevenless homolog 2 [K03099]
* HRAS (101047663): GTPase HRas isoform X2 [K02833]
* KRAS (101047035): GTPase KRas isoform X1 [K07827]
* NRAS (101036877): GTPase NRas [K07828]
* RRAS (101032806): ras-related protein R-Ras [K07829]
* RRAS2 (101034979): ras-related protein R-Ras2 [K07830]
* MRAS (101053335): ras-related protein M-Ras [K07831]
* ARAF (101043605): serine/threonine-protein kinase A-Raf [K08845; EC 2.7.11.1]
* BRAF (101052142): serine/threonine-protein kinase B-raf isoform X2 [K04365; EC 2.7.11.1]
* RAF1 (101054052): RAF proto-oncogene serine/threonine-protein kinase isoform X2 [K04366; EC 2.7.11.1]
* MAP2K1 (101040361): dual specificity mitogen-activated protein kinase kinase 1 [K04368; EC 2.7.12.2]
* MAP2K2 (101036151): dual specificity mitogen-activated protein kinase kinase 2 [K04369; EC 2.7.12.2]
* LAMTOR3 (101037912): ragulator complex protein LAMTOR3 isoform X1 [K04370]
* MAPK3 (101038546): mitogen-activated protein kinase 3 [K04371; EC 2.7.11.24]
* MAPK1 (101043202): mitogen-activated protein kinase 1 [K04371; EC 2.7.11.24]
* MKNK2 (101053960): LOW QUALITY PROTEIN: MAP kinase-interacting serine/threonine-protein kinase 2 [K04372; EC 2.7.11.1]
* MKNK1 (101044769): MAP kinase-interacting serine/threonine-protein kinase 1 isoform X2 [K04372; EC 2.7.11.1]
* RPS6KA1 (101045905): ribosomal protein S6 kinase alpha-1 isoform X1 [K04373; EC 2.7.11.1]
* RPS6KA3 (101047213): ribosomal protein S6 kinase alpha-3 isoform X1 [K04373; EC 2.7.11.1]
* 101045276: ribosomal protein S6 kinase alpha-2 [K04373; EC 2.7.11.1]
* RPS6KA6 (101035085): ribosomal protein S6 kinase alpha-6 isoform X1 [K04373; EC 2.7.11.1]
* ATF4 (101034435): cyclic AMP-dependent transcription factor ATF-4 [K04374]
* ELK1 (101045005): ETS domain-containing protein Elk-1 [K04375]
* ELK4 (101035410): ETS domain-containing protein Elk-4 isoform X1 [K04376]
* MYC (101047066): myc proto-oncogene protein isoform X2 [K04377]
* SRF (101031422): serum response factor [K04378]
* FOS (101046701): proto-oncogene c-Fos [K04379]
* MAPT (101029753): microtubule-associated protein tau isoform X1 [K04380]
* STMN1 (101053762): stathmin [K04381]
* PLA2G4B (101038256): cytosolic phospholipase A2 beta isoform X1 [K16342; EC 3.1.1.4]
* PLA2G4A (101054434): cytosolic phospholipase A2 [K16342; EC 3.1.1.4]
* PLA2G4F (101036859): cytosolic phospholipase A2 zeta [K16342; EC 3.1.1.4]
* PLA2G4D (101037291): cytosolic phospholipase A2 delta [K16342; EC 3.1.1.4]
* PLA2G4E (101037621): cytosolic phospholipase A2 epsilon [K16342; EC 3.1.1.4]
* TNF (101031357): tumor necrosis factor isoform X2 [K03156]
* IL1A (101033360): interleukin-1 alpha [K04383]
* IL1B (101033664): interleukin-1 beta [K04519]
* TGFB1 (101047980): transforming growth factor beta-1 isoform X2 [K13375]
* TGFB2 (101044624): transforming growth factor beta-2 isoform X2 [K13376]
* TGFB3 (101048819): transforming growth factor beta-3 isoform X1 [K13377]
* TNFRSF1A (104649955): tumor necrosis factor receptor superfamily member 1A isoform X1 [K03158]
* IL1R1 (101031937): interleukin-1 receptor type 1 [K04386]
* IL1RAP (101040233): interleukin-1 receptor accessory protein isoform X1 [K04723]
* TGFBR1 (101030583): TGF-beta receptor type-1 [K04674; EC 2.7.11.30]
* TGFBR2 (101034142): TGF-beta receptor type-2 isoform X2 [K04388; EC 2.7.11.30]
* FASLG (101035660): tumor necrosis factor ligand superfamily member 6 isoform X1 [K04389]
* FAS (101035635): tumor necrosis factor receptor superfamily member 6 [K04390]
* CD14 (101051835): monocyte differentiation antigen CD14 [K04391]
* RAC1 (101042808): ras-related C3 botulinum toxin substrate 1 [K04392]
* RAC2 (101029481): ras-related C3 botulinum toxin substrate 2 [K07860]
* RAC3 (101046124): ras-related C3 botulinum toxin substrate 3 [K07861]
* CDC42 (101050895): cell division control protein 42 homolog isoform X1 [K04393]
* TRADD (101050794): tumor necrosis factor receptor type 1-associated DEATH domain protein isoform X1 [K03171]
* CASP3 (101029697): caspase-3 isoform X1 [K02187; EC 3.4.22.56]
* TRAF2 (101035434): TNF receptor-associated factor 2 [K03173; EC 2.3.2.27]
* DAXX (101045835): death domain-associated protein 6 [K02308]
* MYD88 (101052794): myeloid differentiation primary response protein MyD88 [K04729]
* IRAK1 (101052342): interleukin-1 receptor-associated kinase 1 [K04730; EC 2.7.11.1]
* IRAK4 (101029005): interleukin-1 receptor-associated kinase 4 isoform X1 [K04733; EC 2.7.11.1]
* TRAF6 (101033308): TNF receptor-associated factor 6 isoform X1 [K03175; EC 2.3.2.27]
* GADD45B (101030208): growth arrest and DNA damage-inducible protein GADD45 beta [K04402]
* GADD45G (101039106): growth arrest and DNA damage-inducible protein GADD45 gamma [K04402]
* GADD45A (101047513): growth arrest and DNA damage-inducible protein GADD45 alpha [K04402]
* TAB1 (101041553): TGF-beta-activated kinase 1 and MAP3K7-binding protein 1 isoform X3 [K04403]
* TAB2 (101040230): TGF-beta-activated kinase 1 and MAP3K7-binding protein 2 [K04404]
* ECSIT (101033133): evolutionarily conserved signaling intermediate in Toll pathway, mitochondrial isoform X1 [K04405]
* MAP4K3 (101043945): mitogen-activated protein kinase kinase kinase kinase 3 isoform X1 [K04406; EC 2.7.11.1]
* MAP4K4 (101038896): mitogen-activated protein kinase kinase kinase kinase 4 isoform X1 [K04407; EC 2.7.11.1]
* MAP4K1 (101049413): mitogen-activated protein kinase kinase kinase kinase 1 [K04408; EC 2.7.11.1]
* PAK1 (101042666): serine/threonine-protein kinase PAK 1 isoform X1 [K04409; EC 2.7.11.1]
* PAK2 (101035351): serine/threonine-protein kinase PAK 2 [K04410; EC 2.7.11.1]
* STK4 (101046861): serine/threonine-protein kinase 4 [K04411]
* STK3 (101044498): serine/threonine-protein kinase 3 [K04412]
* MAP4K2 (101030997): mitogen-activated protein kinase kinase kinase kinase 2 [K04414; EC 2.7.11.1]
* MAP3K8 (101046566): mitogen-activated protein kinase kinase kinase 8 [K04415; EC 2.7.11.25]
* MAP3K1 (101054366): mitogen-activated protein kinase kinase kinase 1 [K04416; EC 2.7.11.25]
* MAP3K11 (101039966): mitogen-activated protein kinase kinase kinase 11 [K04419; EC 2.7.11.25]
* MAP3K2 (101035799): mitogen-activated protein kinase kinase kinase 2 [K04420; EC 2.7.11.25]
* MAP3K3 (101035755): mitogen-activated protein kinase kinase kinase 3 isoform X2 [K04421; EC 2.7.11.25]
* 101043439: LOW QUALITY PROTEIN: mitogen-activated protein kinase kinase kinase 3-like [K04421; EC 2.7.11.25]
* MAP3K9 (101051154): mitogen-activated protein kinase kinase kinase 9 isoform X1 [K04417; EC 2.7.11.25]
* MAP3K10 (101038631): mitogen-activated protein kinase kinase kinase 10 [K04418; EC 2.7.11.25]
* 101052309: mitogen-activated protein kinase kinase kinase MLK4 isoform X2 [K17534; EC 2.7.11.25]
* MAP3K12 (101031938): mitogen-activated protein kinase kinase kinase 12 isoform X1 [K04423; EC 2.7.11.25]
* MAP3K13 (101049991): mitogen-activated protein kinase kinase kinase 13 isoform X2 [K04422; EC 2.7.11.25]
* 101043045: mitogen-activated protein kinase kinase kinase MLT isoform X1 [K04424; EC 2.7.11.25]
* MAP3K6 (101038273): mitogen-activated protein kinase kinase kinase 6 isoform X1 [K04425; EC 2.7.11.25]
* MAP3K5 (101034123): mitogen-activated protein kinase kinase kinase 5 [K04426; EC 2.7.11.25]
* MAP3K7 (101045636): mitogen-activated protein kinase kinase kinase 7 isoform X1 [K04427; EC 2.7.11.25]
* MAP3K4 (101042401): mitogen-activated protein kinase kinase kinase 4 isoform X1 [K04428; EC 2.7.11.25]
* TAOK3 (101032004): serine/threonine-protein kinase TAO3 [K04429; EC 2.7.11.1]
* TAOK2 (101032953): serine/threonine-protein kinase TAO2 isoform X3 [K04429; EC 2.7.11.1]
* TAOK1 (101034231): serine/threonine-protein kinase TAO1 [K04429; EC 2.7.11.1]
* MAP2K4 (101037589): dual specificity mitogen-activated protein kinase kinase 4 [K04430; EC 2.7.12.2]
* MAP2K7 (101047840): dual specificity mitogen-activated protein kinase kinase 7 isoform X1 [K04431; EC 2.7.12.2]
* MAP2K3 (101034633): dual specificity mitogen-activated protein kinase kinase 3 isoform X2 [K04432; EC 2.7.12.2]
* MAP2K6 (101030219): dual specificity mitogen-activated protein kinase kinase 6 isoform X1 [K04433; EC 2.7.12.2]
* MAPK8IP1 (101035081): C-Jun-amino-terminal kinase-interacting protein 1 [K04434]
* MAPK8IP2 (101054291): C-Jun-amino-terminal kinase-interacting protein 2 [K04435]
* MAPK8IP3 (101031887): C-Jun-amino-terminal kinase-interacting protein 3 [K04436]
* FLNA (101038946): filamin-A isoform X1 [K04437]
* CRKL (101051048): crk-like protein [K04438]
* CRK (101029260): adapter molecule crk [K04438]
* ARRB2 (101037722): beta-arrestin-2 isoform X1 [K04439]
* ARRB1 (101046584): beta-arrestin-1 isoform X1 [K04439]
* MAPK8 (101039160): mitogen-activated protein kinase 8 isoform X1 [K04440; EC 2.7.11.24]
* MAPK9 (101027742): mitogen-activated protein kinase 9 isoform X4 [K04440; EC 2.7.11.24]
* MAPK10 (101048066): mitogen-activated protein kinase 10 isoform X1 [K04440; EC 2.7.11.24]
* MAPK14 (101037444): mitogen-activated protein kinase 14 isoform X1 [K04441; EC 2.7.11.24]
* MAPK13 (101044137): mitogen-activated protein kinase 13 [K04441; EC 2.7.11.24]
* MAPK12 (101040899): mitogen-activated protein kinase 12 isoform X1 [K04441; EC 2.7.11.24]
* MAPK11 (101052690): mitogen-activated protein kinase 11 [K04441; EC 2.7.11.24]
* MAPKAPK5 (101046534): MAP kinase-activated protein kinase 5 isoform X2 [K04442; EC 2.7.11.1]
* MAPKAPK2 (101052249): MAP kinase-activated protein kinase 2 [K04443; EC 2.7.11.1]
* MAPKAPK3 (101035301): MAP kinase-activated protein kinase 3 [K04444; EC 2.7.11.1]
* RPS6KA5 (101047847): ribosomal protein S6 kinase alpha-5 [K04445; EC 2.7.11.1]
* RPS6KA4 (101051225): ribosomal protein S6 kinase alpha-4 isoform X1 [K16510; EC 2.7.11.1]
* CDC25B (101033653): M-phase inducer phosphatase 2 isoform X3 [K05866; EC 3.1.3.48]
* NFATC3 (101040060): nuclear factor of activated T-cells, cytoplasmic 3 isoform X1 [K17333]
* JUN (101043809): transcription factor AP-1 [K04448]
* ATF2 (101035834): cyclic AMP-dependent transcription factor ATF-2 isoform X1 [K04450]
* TP53 (101043647): cellular tumor antigen p53 [K04451]
* DDIT3 (104651132): DNA damage-inducible transcript 3 protein [K04452]
* MAX (101027820): protein max isoform X2 [K04453]
* MEF2C (101029713): myocyte-specific enhancer factor 2C isoform X1 [K04454]
* HSPB1 (101031388): heat shock protein beta-1 [K04455]
* AKT1 (101034861): RAC-alpha serine/threonine-protein kinase [K04456; EC 2.7.11.1]
* AKT3 (101045714): RAC-gamma serine/threonine-protein kinase isoform X1 [K04456; EC 2.7.11.1]
* AKT2 (101040766): RAC-beta serine/threonine-protein kinase isoform X1 [K04456; EC 2.7.11.1]
* PPM1A (101039878): protein phosphatase 1A [K04457; EC 3.1.3.16]
* PTPRR (101047675): receptor-type tyrosine-protein phosphatase R [K04458; EC 3.1.3.48]
* PTPN5 (101051113): tyrosine-protein phosphatase non-receptor type 5 [K18018; EC 3.1.3.48]
* PTPN7 (101052187): tyrosine-protein phosphatase non-receptor type 7 isoform X1 [K18019; EC 3.1.3.48]
* DUSP1 (101043469): dual specificity protein phosphatase 1 [K21278; EC 3.1.3.16, 3.1.3.48]
* DUSP7 (101037946): dual specificity protein phosphatase 7 [K04459; EC 3.1.3.16, 3.1.3.48]
* DUSP4 (101047987): dual specificity protein phosphatase 4 [K04459; EC 3.1.3.16, 3.1.3.48]
* DUSP2 (101027516): dual specificity protein phosphatase 2 [K04459; EC 3.1.3.16, 3.1.3.48]
* DUSP5 (101039861): dual specificity protein phosphatase 5 [K04459; EC 3.1.3.16, 3.1.3.48]
* DUSP16 (101029060): dual specificity protein phosphatase 16 [K04459; EC 3.1.3.16, 3.1.3.48]
* DUSP8 (101029870): dual specificity protein phosphatase 8 [K04459; EC 3.1.3.16, 3.1.3.48]
* DUSP6 (101048106): dual specificity protein phosphatase 6 [K21946; EC 3.1.3.16, 3.1.3.48]
* DUSP9 (101031044): dual specificity protein phosphatase 9 [K18498; EC 3.1.3.16, 3.1.3.48]
* DUSP10 (101040682): dual specificity protein phosphatase 10 [K20216; EC 3.1.3.16, 3.1.3.48]
* DUSP3 (101040231): dual specificity protein phosphatase 3 [K17614; EC 3.1.3.16, 3.1.3.48]
* PPP5C (101028247): serine/threonine-protein phosphatase 5 [K04460; EC 3.1.3.16]
* PPM1B (101030095): protein phosphatase 1B isoform X1 [K04461; EC 3.1.3.16]
* HSPA1A (101049152): heat shock 70 kDa protein 1A/1B [K03283]
* HSPA1L (101049467): heat shock 70 kDa protein 1-like [K03283]
* HSPA8 (101032912): heat shock cognate 71 kDa protein [K03283]
* HSPA6 (101050736): heat shock 70 kDa protein 6 [K03283]
* MECOM (101051357): MDS1 and EVI1 complex locus protein EVI1 isoform X6 [K04462; EC 2.1.1.367]
* MAP2K5 (101037814): dual specificity mitogen-activated protein kinase kinase 5 isoform X1 [K04463; EC 2.7.12.2]
* MAPK7 (101050659): mitogen-activated protein kinase 7 isoform X1 [K04464; EC 2.7.11.24]
* NR4A1 (101039973): nuclear receptor subfamily 4 group A member 1 [K04465]
* MAP3K14 (101044826): mitogen-activated protein kinase kinase kinase 14 [K04466; EC 2.7.11.25]
* CHUK (101044006): inhibitor of nuclear factor kappa-B kinase subunit alpha [K04467; EC 2.7.11.10]
* IKBKB (101052971): inhibitor of nuclear factor kappa-B kinase subunit beta [K07209; EC 2.7.11.10]
* IKBKG (101043425): NF-kappa-B essential modulator isoform X1 [K07210]
* NLK (101042695): serine/threonine-protein kinase NLK [K04468; EC 2.7.11.24]
* NFKB1 (101035787): nuclear factor NF-kappa-B p105 subunit isoform X1 [K02580]
* NFKB2 (101027608): nuclear factor NF-kappa-B p100 subunit [K04469]
* RELA (101035406): transcription factor p65 [K04735]
* RELB (101051249): transcription factor RelB [K09253]

Compounds on the reference map, across all species
Calcium cation; Diacylglycerol; Lipopolysaccharide; 3',5'-Cyclic AMP; D-myo-Inositol 1,4,5-trisphosphate

Name of this pathway: MAPK signaling pathway - Saimiri boliviensis boliviensis (Bolivian squirrel monkey)
KEGG pathway sbq04010
Class: Environmental Information Processing > Signal transduction

The mitogen-activated protein kinase (MAPK) cascade is a highly conserved module that is involved in various cellular functions, including cell proliferation, differentiation and migration. Mammals express at least four distinctly regulated groups of MAPKs, extracellular signal-related kinases (ERK)-1/2, Jun amino-terminal kinases (JNK1/2/3), p38 proteins (p38alpha/beta/gamma/delta) and ERK5, that are activated by specific MAPKKs: MEK1/2 for ERK1/2, MKK3/6 for the p38, MKK4/7 (JNKK1/2) for the JNKs, and MEK5 for ERK5. Each MAPKK, however, can be activated by more than one MAPKKK, increasing the complexity and diversity of MAPK signalling. Presumably each MAPKKK confers responsiveness to distinct stimuli. For example, activation of ERK1/2 by growth factors depends on the MAPKKK c-Raf, but other MAPKKKs may activate ERK1/2 in response to pro-inflammatory stimuli.

Related pathways
* Phosphatidylinositol signaling system; Cell cycle; p53 signaling pathway; Apoptosis; Wnt signaling pathway; TNF signaling pathway
